DTMP biosynthesis via salvage pathway in Methylobacterium terricola

Class: Pyrimidine metabolism. Proteins placed by automatic annotation (unreviewed entries).

Sub-pathway: dTMP from thymine
Step 1 of 2: thymidine phosphorylase (EC 2.4.2.4); pyrimidine-nucleoside phosphorylase (EC 2.4.2.2). Genes: deoA (FF100_20940, A0A5C4LCP0)
  thymidine + phosphate = 2-deoxy-alpha-D-ribose 1-phosphate + thymine [RHEA:16037]
